Gut microbiome atlas model msp_1784: Exchange and demand reactions
Organism: Prevotella jejuni (metagenomic species pangenome msp_1784)
136 reactions.

Boundary reactions, boundary, both ways: Cl-; Cu2+; Mg; Ca2+; H2O; H2; Fe2+; fe3; L-Alanine; L-Arginine; L-Asparagine; L-Aspartate; L-Cysteine; L-Glutamate; L-Glutamine; L-Histidine; L-Isoleucine; L-Leucine; L-Lysine; L-Methionine; L-Phenylalanine; L-Threonine; L-Tryptophan; L-Tyrosine; L-Valine; Glycine; L-Proline; Mn2+; Co2+; Folate; H+; Zn2+; L-Serine.

Boundary reactions, boundary, closed by default: Sulfate; O2; H2S; Amylotriose; Cytidine; Cytosine; D-Alanine; Deoxyguanosine; Deoxyinosine; Deoxyuridine; D-Serine; GLUM; Glycerol; GSH; Guanine; Homocysteine; L-Inositol; PPi; XAN; 5'-Deoxyadenosine; BET; Calomide; Carnosine; Cbl; Citrate; Cys-Gly; Glycolaldehyde; Maltohexaose; Methanol; N-Acetyl-D-glucosamine; PM; Putrescine; Sorbitol; Spermidine; Taurine; Thiamin; Oxidized glutathione; Adenine; Nicotinamide; D-Glutamate; Nitrate; N-Acetyl-D-mannosamine; Siroheme; Menaquinone 7; 2-Demethylmenaquinone 8; Menaquinone 8; Ubiquinone-8; ABEE; Neu5Ac; Nicotinamide ribonucleotide; 1,2-Diacyl-sn-glycerol dioctadecanoyl; Cholesterol; L-Fucose; Arabinan; Amylose; Melitose; H2O2; NO; Sulfite.

Boundary reactions, boundary, leaves the system: NH3; Biomass; Butyrate; D-Lactate; Ethanol; Formate; Propionate; CO2; Acetate; Succinate; (S,S)-2,3-Butanediol; Acetaldehyde; Choline; Acetoacetate; Fumarate; indol; Isovaleric acid.

Boundary reactions, boundary, enters the system: Nitrite; Phosphate; D-Glucose; Adenosine; AMP; Deoxyadenosine; Deoxycytidine; D-Ribose; Heme; HYXN; Inosine; LACT; L-Arabinose; Maltose; Niacin; Pyridoxal; Riboflavin; Sucrose; Uracil; Uridine; D-Arabinose; PAN; D-Fructose; D-Mannose; beta D-Galactose; Starch; Melibiose.